L-lysine biosynthesis via DAP pathway in Aeromicrobium fastidiosum

Class: Amino-acid biosynthesis. Proteins placed by automatic annotation (unreviewed entries).

Sub-pathway: (S)-tetrahydrodipicolinate from L-aspartate
Step 1 of 4: aspartate kinase (EC 2.7.2.4). Genes: ESP62_005990 (A0A641ATZ8)
  L-aspartate + ATP = 4-phospho-L-aspartate + ADP [RHEA:23776]
Step 2 of 4: aspartate-semialdehyde dehydrogenase (EC 1.2.1.11). Genes: asd (ESP62_005995, A0A641ARH8)
  L-aspartate 4-semialdehyde + phosphate + NADP(+) = 4-phospho-L-aspartate + NADPH + H(+) [RHEA:24284]
Step 3 of 4: 4-hydroxy-tetrahydrodipicolinate synthase (EC 4.3.3.7). Genes: dapA (ESP62_013745, A0A641ANV4)
  L-aspartate 4-semialdehyde + pyruvate = (2S,4S)-4-hydroxy-2,3,4,5-tetrahydrodipicolinate + H2O + H(+) [RHEA:34171]
Step 4 of 4: 4-hydroxy-tetrahydrodipicolinate reductase (EC 1.17.1.8). Genes: dapB (ESP62_013785, A0A641APC3)
  (S)-2,3,4,5-tetrahydrodipicolinate + NADP(+) + H2O = (2S,4S)-4-hydroxy-2,3,4,5-tetrahydrodipicolinate + NADPH + H(+) [RHEA:35331]
  (S)-2,3,4,5-tetrahydrodipicolinate + NAD(+) + H2O = (2S,4S)-4-hydroxy-2,3,4,5-tetrahydrodipicolinate + NADH + H(+) [RHEA:35323]

Sub-pathway: LL-2,6-diaminopimelate from (S)-tetrahydrodipicolinate (succinylase route)
Step 1 of 3: 2,3,4,5-tetrahydropyridine-2,6-dicarboxylate N-succinyltransferase (EC 2.3.1.117). Genes: dapD (ESP62_007685, A0A641AM93)
  (S)-2,3,4,5-tetrahydrodipicolinate + succinyl-CoA + H2O = (S)-2-succinylamino-6-oxoheptanedioate + CoA [RHEA:17325]

Sub-pathway: DL-2,6-diaminopimelate from LL-2,6-diaminopimelate
Step 1 of 1: diaminopimelate epimerase (EC 5.1.1.7). Genes: dapF (ESP62_013515, A0A641AP76)
  (2S,6S)-2,6-diaminopimelate = meso-2,6-diaminopimelate [RHEA:15393]

Sub-pathway: L-lysine from DL-2,6-diaminopimelate
Step 1 of 1: diaminopimelate decarboxylase (EC 4.1.1.20). Genes: lysA (ESP62_017335, A0A641AHX1)
  meso-2,6-diaminopimelate + H(+) = L-lysine + CO2 [RHEA:15101]
